Lysine metabolism in Microbulbifer thermotolerans DAU221
Subsystem of EMBL GEMs Microbulbifer thermotolerans DAU221, a genome-scale metabolic model of Microbulbifer thermotolerans DAU221. It holds 16 reactions and 7 genes.
The model file names no subsystems; reactions are grouped by the subsystem or pathway that their identifiers have in BiGG, VMH, KEGG or MetaCyc, so a group may be only a fragment of its pathway.

1. Lysine oxygenase, EC 1.13.12.2
   L-Lysine + O2 → CO2 + H+ + H2O + 5-Aminopentanamide  (cytosol)

2. APENTAMAH, EC 3.5.1.30
   H2O + 5-Aminopentanamide → 5-Aminopentanoate + Ammonia  (cytosol)

3. 5-aminopentanoate:2-oxoglutarate aminotransferase, EC 2.6.1.48
   2-Oxoglutarate + 5-Aminopentanoate ⇌ L-Glutamate + 5-Oxopentanoate  (cytosol)

4. 2 aminoadipate transaminase, EC 2.6.1.39
   L-Glutamate + 2 Oxoadipate ⇌ 2-Oxoglutarate + L 2 Aminoadipate  (cytosol)

5. D Lysine2 oxoglutarate aminotransferase
   2-Oxoglutarate + D-Lysine ⇌ D-Glutamate + 6-Amino-2-oxohexanoate  (cytosol)

6. PPD2CSPp spontaneous cyclization reaction
   6-Amino-2-oxohexanoate ⇌ H2O + Delta1-Piperideine-2-carboxylate  (cytosol)

7. L PipecolateNADP 2 oxidoreductase, EC 1.5.1.21
   H+ + NADPH + Delta1-Piperideine-2-carboxylate → NADP+ + L-Pipecolate  (cytosol)
   Genes: WP_082817378.1

8. L Pipecolateoxygen 1 6 oxidoreductase, EC 1.5.3.7
   O2 + L-Pipecolate → H+ + Hydrogen peroxide + 2,3,4,5-Tetrahydropyridine-2-carboxylate  (cytosol)

9. AAPSAS, EC 1.2.1.31, 1.4.1.18
   H+ + H2O + 2,3,4,5-Tetrahydropyridine-2-carboxylate ⇌ L 2 Aminoadipate 6 semialdehyde  (cytosol)

10. L-aminoadipate-semialdehyde dehydrogenase (NADH), EC 1.2.1.31
   H2O + NAD+ + L 2 Aminoadipate 6 semialdehyde → 2 H+ + NADH + L 2 Aminoadipate  (cytosol)

11. Glutarate-semialdehyde:NAD+ oxidoreductase, EC 1.2.1.20
   H2O + NAD+ + 5-Oxopentanoate → 2 H+ + NADH + Glutarate  (cytosol)
   Genes: cspD [WP_067153249_1] or A3224_RS11355 [WP_067154596_1]

12. Glutaryl-CoA synthetase, EC 6.2.1.6
   ATP + CoA + Glutarate → ADP + Phosphate + Glutaryl-CoA  (cytosol)
   Genes: sucD [WP_067152338_1]

13. Glutaryl-CoA dehydrogenase (citosol), EC 1.3.99.7
   FAD + H+ + Glutaryl-CoA → Crotonoyl-CoA + CO2 + FADH2  (cytosol)
   Genes: A3224_RS07435 [WP_067153046_1]

14. Lysine racemase, EC 5.1.1.9
   L-Lysine ⇌ D-Lysine  (cytosol)

15. 2 Oxoadipatelipoamde 2 oxidoreductase decarboxylating and acceptor succinylating, EC 1.2.4.2
   H+ + 2 Oxoadipate + Lipoamide → CO2 + S-Glutaryldihydrolipoamide  (cytosol)
   Genes: odhB [WP_067152332_1]

16. Glutaryl CoAdihydrolipoamide S succinyltransferase, EC 2.3.1.61
   CoA + S-Glutaryldihydrolipoamide → Dihydrolipoamide + Glutaryl-CoA  (cytosol)
   Genes: A3224_RS05410 [WP_067152330_1]